Organism: Thermomonas carbonis. Proteins placed by automatic annotation (unreviewed entries).

Member: thymidylate synthase (EC 2.1.1.45). Genes: thyA (H9L16_08745, A0A7G9SLV4)
  dUMP + (6R)-5,10-methylene-5,6,7,8-tetrahydrofolate = 7,8-dihydrofolate + dTMP [RHEA:12104]

Pathway: dTTP biosynthesis (pyrimidine metabolism) in Thermomonas carbonis.
